Pyridoxal 5'-phosphate biosynthesis in Gordonia neofelifaecis NRRL B-59395

Class: Cofactor biosynthesis. Proteins placed by automatic annotation (unreviewed entries).

Member: pyridoxal 5'-phosphate synthase (glutamine hydrolyzing) (EC 4.3.3.6). Genes: pdxS (SCNU_04196, F1YG56)
  aldehydo-D-ribose 5-phosphate + D-glyceraldehyde 3-phosphate + L-glutamine = pyridoxal 5'-phosphate + L-glutamate + phosphate + 3 H2O + H(+) [RHEA:31507]
Member: pyridoxal 5'-phosphate synthase (glutamine hydrolyzing) (EC 4.3.3.6); glutaminase (EC 3.5.1.2). Genes: pdxT (SCNU_04231, F1YG63)
  aldehydo-D-ribose 5-phosphate + D-glyceraldehyde 3-phosphate + L-glutamine = pyridoxal 5'-phosphate + L-glutamate + phosphate + 3 H2O + H(+) [RHEA:31507]
  L-glutamine + H2O = L-glutamate + NH4(+) [RHEA:15889]
